A KEGG organism pathway
Organism: Natronomonas halophila (Prokaryotes > Archaea > Methanobacteriota > Natronomonas)
Derived from the reference map by orthology, which does not show that the pathway is active here.
Only part of this genome's gene assignments is listed here.

## Reactions
- Acetyl-CoA <=> Malonyl-CoA. ATP + Acetyl-CoA + HCO3- <=> ADP + Orthophosphate + Malonyl-CoA (R00742, EC 6.4.1.2). Catalysed by acetyl-CoA/propionyl-CoA/long-chain acyl-CoA carboxylase, biotin carboxylase, biotin carboxyl carrier protein: HWV23_00385, HWV23_03480.
- Hexadecanoic acid => Palmitoyl-CoA. ATP + Hexadecanoic acid + CoA <=> AMP + Palmitoyl-CoA + Diphosphate (R01280, EC 6.2.1.3). Catalysed by long-chain-fatty-acid---CoA ligase: HWV23_00375, HWV23_00460, HWV23_15995.
- Long-chain fatty acid => Long-chain acyl-CoA. ATP + Long-chain fatty acid + CoA <=> AMP + Diphosphate + Long-chain acyl-CoA (R00390, EC 6.2.1.3). Catalysed by long-chain-fatty-acid---CoA ligase: HWV23_00375, HWV23_00460, HWV23_15995.

Name of this pathway: Fatty acid biosynthesis - Natronomonas halophila
KEGG pathway nho00061
Class: Metabolism > Lipid metabolism

## Modules complete in this genome
- beta-Oxidation, acyl-CoA synthesis (M00086)
